L-proline biosynthesis in Aureimonas pseudogalii

Class: Amino-acid biosynthesis. Proteins placed by automatic annotation (unreviewed entries).

Sub-pathway: L-glutamate 5-semialdehyde from L-glutamate
Step 1 of 2: glutamate 5-kinase (EC 2.7.2.11). Genes: proB (GGR04_003768, A0A7W6H7E8)
  L-glutamate + ATP = L-glutamyl 5-phosphate + ADP [RHEA:14877]
Step 2 of 2: glutamate-5-semialdehyde dehydrogenase (EC 1.2.1.41). Genes: proA (GGR04_003769, A0A7W6MLL0)
  L-glutamate 5-semialdehyde + phosphate + NADP(+) = L-glutamyl 5-phosphate + NADPH + H(+) [RHEA:19541]

Sub-pathway: L-proline from L-glutamate 5-semialdehyde
Step 1 of 1: pyrroline-5-carboxylate reductase (EC 1.5.1.2). Genes: proC (GGR04_001766, A0A7W6EAU8)
  L-proline + NADP(+) = (S)-1-pyrroline-5-carboxylate + NADPH + 2 H(+) [RHEA:14109]
  L-proline + NAD(+) = (S)-1-pyrroline-5-carboxylate + NADH + 2 H(+) [RHEA:14105]
